Organism: Eubacterium minutum ATCC 700079, genome GCA_003433295.1 (Clostridia); 1 of 27 orthologous groups of one pathway present.

- GspO, Type II secretion system/type IV prepilin peptidase GspO/PulO/PilD (COG1989): AXF21_06650 (ASS41576.1, 238 aa)
Not found in this genome: EpsS (COG6003), FimT (COG4970), GspC (COG3031), GspD (COG1450), GspE (COG2804), GspF (COG1459), GspL (COG4972), GspM (COG3166), GspN (COG6001), GspO (COG2165), GspS (COG6002), ComE (COG4796), PulJ (COG4795), PilO (COG3167), FimV (COG3170), PilA (COG4969), PilE (COG4968), PilF (COG3063), PilJ (COG6004), PilT (COG2805), PilV (COG4967), PilW (COG4966), PilX (COG4726), PilY1 (COG3419), PilX2 (COG6006), PilY2 (COG6005)

Pathway or system: Type II secretion/Type IV pili.
